# Lipopolysaccharide biosynthesis - Singulisphaera acidiphila
KEGG pathway saci00540
Organism: Singulisphaera acidiphila (Prokaryotes > Bacteria > Planctomycetota > Singulisphaera)
Derived from the reference map by orthology, which does not show that the pathway is active here.
Class: Metabolism > Glycan biosynthesis and metabolism

## KDO2-lipid A biosynthesis, Raetz pathway, LpxL-LpxM type (module M00060, partly present)
Step 1: UDP-N-acetyl-alpha-D-glucosamine => UDP-3-O-(3-hydroxytetradecanoyl)-N-acetylglucosamine. (3R)-3-Hydroxytetradecanoyl-[acyl-carrier protein] + UDP-N-acetyl-alpha-D-glucosamine <=> Acyl-carrier protein + UDP-3-O-(3-hydroxytetradecanoyl)-N-acetylglucosamine (R04567, EC 2.3.1.129). Catalysed by UDP-N-acetylglucosamine acyltransferase: Sinac_3720, Sinac_5598.
Step 2: UDP-3-O-(3-hydroxytetradecanoyl)-N-acetylglucosamine => UDP-3-O-(3-hydroxytetradecanoyl)-D-glucosamine. UDP-3-O-(3-hydroxytetradecanoyl)-N-acetylglucosamine + H2O <=> UDP-3-O-(3-hydroxytetradecanoyl)-D-glucosamine + Acetate (R04587, EC 3.5.1.108). Catalysed by UDP-3-O-[3-hydroxymyristoyl] N-acetylglucosamine deacetylase / 3-hydroxyacyl-[acyl-carrier-protein] dehydratase: Sinac_5597.
Step 3: UDP-3-O-(3-hydroxytetradecanoyl)-D-glucosamine => UDP-2,3-bis(3-hydroxytetradecanoyl)glucosamine. UDP-3-O-(3-hydroxytetradecanoyl)-D-glucosamine + (3R)-3-Hydroxytetradecanoyl-[acyl-carrier protein] <=> UDP-2,3-bis(3-hydroxytetradecanoyl)glucosamine + Acyl-carrier protein (R04550, EC 2.3.1.191). Catalysed by UDP-3-O-[3-hydroxymyristoyl] glucosamine N-acyltransferase: Sinac_5299.
Step 4: UDP-2,3-bis(3-hydroxytetradecanoyl)glucosamine => Lipid X. UDP-2,3-bis(3-hydroxytetradecanoyl)glucosamine + H2O <=> UMP + Lipid X (R04549, EC 3.6.1.54). Catalysed by UDP-2,3-diacylglucosamine hydrolase: Sinac_2699; UDP-2,3-diacylglucosamine hydrolase: Sinac_5300.
Step 5: UDP-2,3-bis(3-hydroxytetradecanoyl)glucosamine + Lipid X => Lipid A disaccharide. UDP-2,3-bis(3-hydroxytetradecanoyl)glucosamine + Lipid X <=> UDP + Lipid A disaccharide (R04606, EC 2.4.1.182). Catalysed by lipid-A-disaccharide synthase: Sinac_5294.
Step 6: Lipid A disaccharide => 2,3,2'3'-Tetrakis(3-hydroxytetradecanoyl)-D-glucosaminyl-1,6-beta-D-glucosamine 1,4'-bisphosphate. ATP + Lipid A disaccharide <=> ADP + 2,3,2'3'-Tetrakis(3-hydroxytetradecanoyl)-D-glucosaminyl-1,6-beta-D-glucosamine 1,4'-bisphosphate (R04657, EC 2.7.1.130). Catalysed by tetraacyldisaccharide 4'-kinase: Sinac_3091.
Step 7: 2,3,2'3'-Tetrakis(3-hydroxytetradecanoyl)-D-glucosaminyl-1,6-beta-D-glucosamine 1,4'-bisphosphate => 3-Deoxy-D-manno-octulosonyl-lipid IV(A). 2,3,2'3'-Tetrakis(3-hydroxytetradecanoyl)-D-glucosaminyl-1,6-beta-D-glucosamine 1,4'-bisphosphate + CMP-3-deoxy-D-manno-octulosonate <=> 3-Deoxy-D-manno-octulosonyl-lipid IV(A) + CMP (R04658, EC 2.4.99.12). Catalysed by 3-deoxy-D-manno-octulosonic-acid transferase: Sinac_5181.
Step 8: 3-Deoxy-D-manno-octulosonyl-lipid IV(A) => KDO2-lipid IVA. 3-Deoxy-D-manno-octulosonyl-lipid IV(A) + CMP-3-deoxy-D-manno-octulosonate <=> KDO2-lipid IVA + CMP (R05074, EC 2.4.99.13). Catalysed by 3-deoxy-D-manno-octulosonic-acid transferase: Sinac_5181.
Step 9: KDO2-lipid IVA => Lauroyl-KDO2-lipid IV(A). Dodecanoyl-[acyl-carrier protein] + KDO2-lipid IVA <=> Lauroyl-KDO2-lipid IV(A) + Acyl-carrier protein (R05146, EC 2.3.1.241). Catalysed by Kdo2-lipid IVA lauroyltransferase/acyltransferase: Sinac_5778.
Step 10: Lauroyl-KDO2-lipid IV(A) => KDO2-lipid A. Reaction R05075. No gene is listed for this step.

## Further reactions
- D-Arabinose 5-phosphate => 3-Deoxy-D-manno-octulosonate 8-phosphate. 3-Deoxy-D-manno-octulosonate 8-phosphate + Orthophosphate <=> Phosphoenolpyruvate + D-Arabinose 5-phosphate + H2O (R03254, EC 2.5.1.55). Catalysed by 2-dehydro-3-deoxyphosphooctonate aldolase (KDO 8-P synthase): Sinac_7223.
- 3-Deoxy-D-manno-octulosonate 8-phosphate => 3-Deoxy-D-manno-octulosonate. 3-Deoxy-D-manno-octulosonate 8-phosphate + H2O <=> 3-Deoxy-D-manno-octulosonate + Orthophosphate (R03350, EC 3.1.3.45). Catalysed by 3-deoxy-D-manno-octulosonate 8-phosphate phosphatase (KDO 8-P phosphatase): Sinac_0333.
- 3-Deoxy-D-manno-octulosonate => CMP-3-deoxy-D-manno-octulosonate. CTP + 3-Deoxy-D-manno-octulosonate <=> Diphosphate + CMP-3-deoxy-D-manno-octulosonate (R03351, EC 2.7.7.38). Catalysed by 3-deoxy-manno-octulosonate cytidylyltransferase (CMP-KDO synthetase): Sinac_6103.
- Sedoheptulose 7-phosphate <=> D-glycero-beta-D-manno-Heptose 7-phosphate (R05645, EC 5.3.1.28). Catalysed by D-sedoheptulose 7-phosphate isomerase: Sinac_0540, Sinac_2931.
- D-glycero-beta-D-manno-Heptose 7-phosphate => D-glycero-beta-D-manno-Heptose 1,7-bisphosphate. ATP + D-glycero-beta-D-manno-Heptose 7-phosphate <=> ADP + D-glycero-beta-D-manno-Heptose 1,7-bisphosphate (R05646, EC 2.7.1.167). Catalysed by D-beta-D-heptose 7-phosphate kinase / D-beta-D-heptose 1-phosphate adenosyltransferase: Sinac_6232.
- D-glycero-beta-D-manno-Heptose 1,7-bisphosphate => D-glycero-beta-D-manno-Heptose 1-phosphate. D-glycero-beta-D-manno-Heptose 1,7-bisphosphate + H2O <=> D-glycero-beta-D-manno-Heptose 1-phosphate + Orthophosphate (R05647, EC 3.1.3.82). Catalysed by D-glycero-D-manno-heptose 1,7-bisphosphate phosphatase: Sinac_3936.
- D-glycero-beta-D-manno-Heptose 1-phosphate => ADP-D-glycero-beta-D-manno-heptose. ATP + D-glycero-beta-D-manno-Heptose 1-phosphate <=> Diphosphate + ADP-D-glycero-beta-D-manno-heptose (R05644, EC 2.7.7.70). Catalysed by D-beta-D-heptose 7-phosphate kinase / D-beta-D-heptose 1-phosphate adenosyltransferase: Sinac_6232; D-glycero-beta-D-manno-heptose 1-phosphate adenylyltransferase: Sinac_4782.
- ADP-D-glycero-beta-D-manno-heptose <=> ADP-L-glycero-beta-D-manno-heptose (R05176, EC 5.1.3.20). Catalysed by ADP-L-glycero-D-manno-heptose 6-epimerase: Sinac_4927.
- Sedoheptulose 7-phosphate <=> D-glycero-alpha-D-manno-Heptose 7-phosphate (R09769, EC 5.3.1.28). Catalysed by D-sedoheptulose 7-phosphate isomerase: Sinac_0540, Sinac_2931.
- D-glycero-alpha-D-manno-Heptose 1,7-bisphosphate => D-glycero-alpha-D-manno-Heptose 1-phosphate. D-glycero-alpha-D-manno-Heptose 1,7-bisphosphate + H2O <=> D-glycero-alpha-D-manno-Heptose 1-phosphate + Orthophosphate (R09771, EC 3.1.3.83). Catalysed by D-glycero-D-manno-heptose 1,7-bisphosphate phosphatase: Sinac_3936.
- Octadecanoyl-[acyl-carrier protein] + H. pylori KDO2-lipid IVA <=> Stearoyl-KDO2-lipid IVA + Acyl-carrier protein (R12193, EC 2.3.1.-). Catalysed by Kdo2-lipid IVA lauroyltransferase/acyltransferase: Sinac_5778.
- D-Arabinose 5-phosphate <=> D-Ribulose 5-phosphate (R01530, EC 5.3.1.13). Catalysed by arabinose-5-phosphate isomerase: Sinac_0334.
- 3-Deoxy-D-manno-octulosonyl-lipid IV(A) + CMP-3-deoxy-D-manno-octulosonate <=> Di[3-deoxy-D-manno-octulosonyl]-lipid IV(A) + CMP (R06285, EC 2.4.99.13). Catalysed by 3-deoxy-D-manno-octulosonic-acid transferase: Sinac_5181.

## Other genes on the map
- Sinac_1554: ADP-heptose:LPS heptosyltransferase [K02841; EC 2.4.99.23]
- Sinac_3093: lipopolysaccharide heptosyltransferase II [K02843; EC 2.4.99.24]
- Sinac_3097: glycosyltransferase [K02844; EC 2.4.1.-]
